Tyrosine metabolism in Paenibacillus pasadenensis DSM 19293
Subsystem of EMBL GEMs Paenibacillus pasadenensis DSM 19293, a genome-scale metabolic model of Paenibacillus pasadenensis DSM 19293. It holds 4 reactions and 3 genes.
The model file names no subsystems; reactions are grouped by the subsystem or pathway that their identifiers have in BiGG, VMH, KEGG or MetaCyc, so a group may be only a fragment of its pathway.

1. 4 carboxy 2 hydroxymuconate 6 semialdehyde dehydrogenase (4C2HM6SADH), EC 1.2.1.60
   H2O + NAD+ + 2-Hydroxy-5-carboxymethylmuconate-Semialdehyde => 2 H+ + NADH + 5-Carboxymethyl-2-hydroxymuconate  (cytosol)

2. 5 carboxymethyl 2 hydroxymuconate delta isomerase (5CM2HMUDI), EC 5.3.3.10
   5-Carboxymethyl-2-hydroxymuconate => 5-Carboxy-2-oxohept-3-enedioate  (cytosol)

3. 2-hydroxyhepta-2,4-diene-1,7-dioate isomerase (HHDDI)
   2-Hydroxyhepta-2-4-dienedioate <=> 2-Oxohept-3-ene-1,7-dioate  (cytosol)
   Genes: WP_028597186.1 or WP_043111244.1

4. 2-oxo-hept-3-ene-1,7-dioate hydratase (OHEDH), EC 4.2.1.-
   H2O + 2-Oxohept-3-ene-1,7-dioate => 2,4-Dihydroxyhept-2-enedioate  (cytosol)
   Genes: WP_052332860.1